Pathway: Ubiquinone and other terpenoid-quinone biosynthesis - Pendulispora brunnea
KEGG pathway pbru00130
Organism: Pendulispora brunnea (Prokaryotes > Bacteria > Myxococcota > Pendulispora)
Genes are placed on KEGG's reference pathway by orthology. The organism may not use every step.
Only part of this genome's gene assignments is listed here.
Class: Metabolism > Metabolism of cofactors and vitamins

[Menaquinone biosynthesis, futalosine pathway (module M00930, partly present)]
(1) Chorismate => 3-[(1-Carboxyvinyl)oxy]benzoate. Reaction R10666.
(2) 3-[(1-Carboxyvinyl)oxy]benzoate => 6-Amino-6-deoxyfutalosine. S-Adenosyl-L-methionine + 3-[(1-Carboxyvinyl)oxy]benzoate + H2O <=> 6-Amino-6-deoxyfutalosine + L-Methionine + HCO3- (R10667, EC 2.5.1.120). Catalysed by aminodeoxyfutalosine synthase: mqnE (LZC95_36350).
(3) 6-Amino-6-deoxyfutalosine => Futalosine. 6-Amino-6-deoxyfutalosine + H2O <=> Futalosine + Ammonia (R10695, EC 3.5.4.40). Catalysed by aminodeoxyfutalosine deaminase: LZC95_29880.
(4) Futalosine => Dehypoxanthine futalosine. Reaction R08587.
(5) Dehypoxanthine futalosine => Cyclic dehypoxanthine futalosine. Dehypoxanthine futalosine + S-Adenosyl-L-methionine <=> Cyclic dehypoxanthine futalosine + 5'-Deoxyadenosine + L-Methionine (R08588, EC 1.21.98.1). Catalysed by cyclic dehypoxanthinyl futalosine synthase: mqnC (LZC95_36345).
(6) Cyclic dehypoxanthine futalosine => 1,4-Dihydroxy-6-naphthoate. Reaction R08589.

[Further reactions]
- Isochorismate => 2-Succinyl-5-enolpyruvyl-6-hydroxy-3-cyclohexene-1-carboxylate. Isochorismate + 2-Oxoglutarate <=> 2-Succinyl-5-enolpyruvyl-6-hydroxy-3-cyclohexene-1-carboxylate + CO2 (R08165, EC 2.2.1.9). Catalysed by 2-succinyl-5-enolpyruvyl-6-hydroxy-3-cyclohexene-1-carboxylate synthase: menD (LZC95_31205).
- 2-Succinylbenzoate => 2-Succinylbenzoyl-CoA. ATP + 2-Succinylbenzoate + CoA <=> AMP + Diphosphate + 2-Succinylbenzoyl-CoA (R04030, EC 6.2.1.26). Catalysed by o-succinylbenzoate---CoA ligase: LZC95_31200.
- 4-Hydroxybenzoate + all-trans-Polyprenyl diphosphate => 4-Hydroxy-3-polyprenylbenzoate. all-trans-Polyprenyl diphosphate + 4-Hydroxybenzoate <=> 4-Hydroxy-3-polyprenylbenzoate + Diphosphate (R05000, EC 2.5.1.39). Catalysed by 4-hydroxybenzoate polyprenyltransferase: ubiA (LZC95_36335).
- 2-Polyprenyl-6-hydroxyphenol => 2-Polyprenyl-6-methoxyphenol. 2-Polyprenyl-6-hydroxyphenol + S-Adenosyl-L-methionine <=> 2-Polyprenyl-6-methoxyphenol + S-Adenosyl-L-homocysteine (R08769, EC 2.1.1.222). Catalysed by 2-polyprenyl-6-hydroxyphenyl methylase / 3-demethylubiquinone-9 3-methyltransferase: ubiG (LZC95_04915).
- 3-Demethylubiquinol => Ubiquinol. S-Adenosyl-L-methionine + 3-Demethylubiquinol <=> S-Adenosyl-L-homocysteine + Ubiquinol (R12657, EC 2.1.1.64). Catalysed by 2-polyprenyl-6-hydroxyphenyl methylase / 3-demethylubiquinone-9 3-methyltransferase: ubiG.
